Polypeptide chain elongation in Gluconobacter wancherniae NBRC 103581

Class: Protein biosynthesis. Proteins placed by automatic annotation (unreviewed entries).

Other members. Genes: efp (GWA01_21310, A0A511B489)
